UMP biosynthesis via de novo pathway in Streptococcus henryi

Class: Pyrimidine metabolism. Proteins placed by automatic annotation (unreviewed entries).

Sub-pathway: (S)-dihydroorotate from bicarbonate
Step 1 of 3: carbamoyl-phosphate synthase (glutamine-hydrolyzing) (EC 6.3.5.5); glutaminase (EC 3.5.1.2). Genes: carA (SAMN02910293_02332, A0A1G6DNY4)
  hydrogencarbonate + L-glutamine + 2 ATP + H2O = carbamoyl phosphate + L-glutamate + 2 ADP + phosphate + 2 H(+) [RHEA:18633]
  L-glutamine + H2O = L-glutamate + NH4(+) [RHEA:15889]
Step 1 of 3: carbamoyl-phosphate synthase (glutamine-hydrolyzing) (EC 6.3.5.5); carbamoyl-phosphate synthase (ammonia) (EC 6.3.4.16). Genes: carB (SAMN02910293_02330, A0A1G6DNT2)
  hydrogencarbonate + L-glutamine + 2 ATP + H2O = carbamoyl phosphate + L-glutamate + 2 ADP + phosphate + 2 H(+) [RHEA:18633]
  hydrogencarbonate + NH4(+) + 2 ATP = carbamoyl phosphate + 2 ADP + phosphate + 2 H(+) [RHEA:18029]
Step 2 of 3: aspartate carbamoyltransferase (EC 2.1.3.2). Genes: pyrB (SAMN02910293_02333, A0A1G6DP20)
  carbamoyl phosphate + L-aspartate = N-carbamoyl-L-aspartate + phosphate + H(+) [RHEA:20013]
Step 3 of 3: dihydroorotase (EC 3.5.2.3). Genes: pyrC (SAMN02910293_00865, A0A1G6B9K1)
  (S)-dihydroorotate + H2O = N-carbamoyl-L-aspartate + H(+) [RHEA:24296]

Sub-pathway: orotate from (S)-dihydroorotate (NAD(+) route)
Step 1 of 1: dihydroorotate dehydrogenase (NAD(+)) (EC 1.3.1.14). Genes: pyrD (SAMN02910293_01694, A0A1G6CNE6)
  (S)-dihydroorotate + NAD(+) = orotate + NADH + H(+) [RHEA:13513]
  (S)-dihydroorotate + A = orotate + AH2 [RHEA:18073]

Sub-pathway: UMP from orotate
Step 1 of 2: orotate phosphoribosyltransferase (EC 2.4.2.10). Genes: pyrE (SAMN02910293_01689, A0A1G6CNG3)
  orotidine 5'-phosphate + diphosphate = orotate + 5-phospho-alpha-D-ribose 1-diphosphate [RHEA:10380]
Step 2 of 2: orotidine-5'-phosphate decarboxylase (EC 4.1.1.23). Genes: pyrF (SAMN02910293_01691, A0A1G6CN87)
  orotidine 5'-phosphate + H(+) = UMP + CO2 [RHEA:11596]

Not placed at a step:
Member: dihydroorotate oxidase (fumarate) (EC 1.3.98.1). Genes: pyrD (SAMN02910293_00966, A0A1G6BE91)
  (S)-dihydroorotate + fumarate = orotate + succinate [RHEA:30059]
  (S)-dihydroorotate + A = orotate + AH2 [RHEA:18073]
Other members. Genes: pyrK (SAMN02910293_01695, A0A1G6CNA5)
